# Butanoate metabolism - Acinetobacter nosocomialis
KEGG pathway ano00650
Organism: Acinetobacter nosocomialis (Prokaryotes > Bacteria > other Gammaproteobacteria > Acinetobacter)
The steps and any description are KEGG's general ones. This genome's genes are matched to them by orthology.
Class: Metabolism > Carbohydrate metabolism

GABA (gamma-Aminobutyrate) shunt (module M00027, partly present):
(1) L-Glutamate => 4-Aminobutanoate. Reaction R00261. No gene is listed for this step.
(2) 4-Aminobutanoate <=> Succinate semialdehyde. 4-Aminobutanoate + 2-Oxoglutarate <=> Succinate semialdehyde + L-Glutamate (R01648, EC 2.6.1.19). Catalysed by 4-aminobutyrate aminotransferase: RR32_01030.
(3) Succinate semialdehyde => Succinate. Succinate semialdehyde + NAD+ + H2O <=> Succinate + NADH + H+ (R00713, EC 1.2.1.16). Catalysed by succinate-semialdehyde dehydrogenase / glutarate-semialdehyde dehydrogenase: gabD (RR32_01035), gabD (RR32_13930). Alternatively: Succinate semialdehyde + NADP+ + H2O <=> Succinate + NADPH + H+ (R00714, EC 1.2.1.16, 1.2.1.79). Catalysed by succinate-semialdehyde dehydrogenase / glutarate-semialdehyde dehydrogenase: gabD.

Ketone body biosynthesis, acetyl-CoA => acetoacetate/3-hydroxybutyrate/acetone (module M00088, partly present):
(1) Acetyl-CoA <=> Acetoacetyl-CoA. 2 Acetyl-CoA <=> CoA + Acetoacetyl-CoA (R00238, EC 2.3.1.9). Catalysed by acetyl-CoA C-acetyltransferase: RR32_03120, RR32_03165, RR32_07600, RR32_09355.
(2) Acetoacetyl-CoA + Acetyl-CoA => (S)-3-Hydroxy-3-methylglutaryl-CoA. Reaction R01978. No gene is listed for this step.
(3) (S)-3-Hydroxy-3-methylglutaryl-CoA => Acetoacetate + Acetyl-CoA. (S)-3-Hydroxy-3-methylglutaryl-CoA <=> Acetyl-CoA + Acetoacetate (R01360, EC 4.1.3.4). Catalysed by hydroxymethylglutaryl-CoA lyase: RR32_11080.
(4) Acetoacetate <=> (R)-3-Hydroxybutanoate. (R)-3-Hydroxybutanoate + NAD+ <=> Acetoacetate + NADH + H+ (R01361, EC 1.1.1.30). Catalysed by 3-hydroxybutyrate dehydrogenase: RR32_09285.
(5) From the product of step 3: Acetoacetate => Acetone. Reaction R01366. No gene is listed for this step.

Further reactions:
* Acetoacetate <=> Acetoacetyl-CoA. Succinyl-CoA + Acetoacetate <=> Succinate + Acetoacetyl-CoA (R00410, EC 2.8.3.5). Catalysed by 3-oxoacid CoA-transferase subunit A: RR32_09340; 3-oxoacid CoA-transferase subunit B: RR32_09345.
* Succinate <=> Fumarate. Quinone + Succinate <=> Hydroquinone + Fumarate (R02164, EC 1.3.5.1). Catalysed by succinate dehydrogenase flavoprotein subunit: RR32_03955; succinate dehydrogenase iron-sulfur subunit: sdhB (RR32_03960); succinate dehydrogenase cytochrome b subunit: RR32_03945; succinate dehydrogenase membrane anchor subunit: RR32_03950.
* (R)-Malate <=> Pyruvate. (R)-Malate + NAD+ <=> Pyruvate + CO2 + NADH + H+ (R00215, EC 1.1.1.83). Catalysed by tartrate dehydrogenase/decarboxylase / D-malate dehydrogenase: RR32_13950.
* Pyruvate => (S)-2-Acetolactate. (S)-2-Acetolactate + CO2 <=> 2 Pyruvate (R00226, EC 2.2.1.6). Catalysed by acetolactate synthase I/II/III large subunit: RR32_13345, RR32_15435; acetolactate synthase I/III small subunit: RR32_15430.
* (R)-Acetoin <=> (R,R)-Butane-2,3-diol. (R,R)-Butane-2,3-diol + NAD+ <=> (R)-Acetoin + NADH + H+ (R02946, EC 1.1.1.4). Catalysed by (R,R)-butanediol dehydrogenase / meso-butanediol dehydrogenase / diacetyl reductase: RR32_09480; meso-butanediol dehydrogenase / (S,S)-butanediol dehydrogenase / diacetyl reductase: RR32_09485.
* Diacetyl => (R)-Acetoin. (R)-Acetoin + NAD+ <=> Diacetyl + NADH + H+ (R02855, EC 1.1.1.303). Catalysed by (R,R)-butanediol dehydrogenase / meso-butanediol dehydrogenase / diacetyl reductase: RR32_09480; meso-butanediol dehydrogenase / (S,S)-butanediol dehydrogenase / diacetyl reductase: RR32_09485.
* Diacetyl => (S)-Acetoin. Diacetyl + NADH + H+ <=> (S)-Acetoin + NAD+ (R09078, EC 1.1.1.304). Catalysed by meso-butanediol dehydrogenase / (S,S)-butanediol dehydrogenase / diacetyl reductase: RR32_09485.
* (S)-Acetoin <=> (S,S)-Butane-2,3-diol. (S,S)-Butane-2,3-diol + NAD+ <=> (S)-Acetoin + NADH + H+ (R03707, EC 1.1.1.76). Catalysed by meso-butanediol dehydrogenase / (S,S)-butanediol dehydrogenase / diacetyl reductase: RR32_09485.
* Butanoyl-CoA => Crotonoyl-CoA. Butanoyl-CoA + FAD <=> FADH2 + Crotonoyl-CoA (R01175, EC 1.3.8.1). Catalysed by butyryl-CoA dehydrogenase: RR32_17500.
* Crotonoyl-CoA <=> (S)-3-Hydroxybutanoyl-CoA. (S)-3-Hydroxybutanoyl-CoA <=> Crotonoyl-CoA + H2O (R03026, EC 4.2.1.17). Catalysed by enoyl-CoA hydratase: RR32_11140, RR32_11355, RR32_17495; 3-hydroxyacyl-CoA dehydrogenase / enoyl-CoA hydratase / 3-hydroxybutyryl-CoA epimerase: RR32_03115; 3-hydroxyacyl-CoA dehydrogenase / enoyl-CoA hydratase / 3-hydroxybutyryl-CoA epimerase / enoyl-CoA isomerase: fadB (RR32_16545).
* (S)-3-Hydroxybutanoyl-CoA <=> Acetoacetyl-CoA. (S)-3-Hydroxybutanoyl-CoA + NAD+ <=> Acetoacetyl-CoA + NADH + H+ (R01975, EC 1.1.1.35). Catalysed by 3-hydroxyacyl-CoA dehydrogenase / enoyl-CoA hydratase / 3-hydroxybutyryl-CoA epimerase: RR32_03115; 3-hydroxyacyl-CoA dehydrogenase / enoyl-CoA hydratase / 3-hydroxybutyryl-CoA epimerase / enoyl-CoA isomerase: fadB.
* (S)-3-Hydroxybutanoyl-CoA <=> Acetoacetyl-CoA. (S)-3-Hydroxybutanoyl-CoA + NADP+ <=> Acetoacetyl-CoA + NADPH + H+ (R01976, EC 1.1.1.157). Catalysed by 3-hydroxybutyryl-CoA dehydrogenase: RR32_11150, RR32_11345.
* (S)-3-Hydroxybutanoyl-CoA <=> (R)-3-Hydroxybutanoyl-CoA (R03276, EC 5.1.2.3). Catalysed by 3-hydroxyacyl-CoA dehydrogenase / enoyl-CoA hydratase / 3-hydroxybutyryl-CoA epimerase: RR32_03115; 3-hydroxyacyl-CoA dehydrogenase / enoyl-CoA hydratase / 3-hydroxybutyryl-CoA epimerase / enoyl-CoA isomerase: fadB.
* (R)-3-Hydroxybutanoyl-CoA <=> Poly-beta-hydroxybutyrate. n (R)-3-Hydroxybutanoyl-CoA <=> Poly-beta-hydroxybutyrate + n CoA (R04254, EC 2.3.1.304). Catalysed by poly[(R)-3-hydroxyalkanoate] polymerase subunit PhaC: RR32_06545.
* Succinyl-CoA <=> Succinate. Succinyl-CoA + Acetate <=> Acetyl-CoA + Succinate (R10343, EC 2.8.3.18). Catalysed by succinyl-CoA:acetate CoA-transferase: RR32_01375.
* meso-2,3-Butanediol <=> (S)-Acetoin. meso-2,3-Butanediol + NAD+ <=> (S)-Acetoin + NADH + H+ (R10504, EC 1.1.1.-). Catalysed by (R,R)-butanediol dehydrogenase / meso-butanediol dehydrogenase / diacetyl reductase: RR32_09480.
* meso-2,3-Butanediol <=> (R)-Acetoin. meso-2,3-Butanediol + NAD+ <=> (R)-Acetoin + NADH + H+ (R10505, EC 1.1.1.-). Catalysed by meso-butanediol dehydrogenase / (S,S)-butanediol dehydrogenase / diacetyl reductase: RR32_09485.
